Organism: Solanum tuberosum
Source: MapMan bin assignment (Mercator4 v7, UniTato)

3 (1):
Soltu.DM.07G016670

Component *(CPSF160/Yhh1) (1):
Soltu.DM.03G016110

Component *(CPSF100/Ydh1) (1):
Soltu.DM.03G017880

Nuclease component *(CPSF73-II) (1):
Soltu.DM.04G003400

Component *(CPSF30/Yth1) (3):
Soltu.DM.02G002760, Soltu.DM.02G002770, Soltu.DM.02G013320

Component *(Fip1) (1):
Soltu.DM.07G000400

7 (1):
Soltu.DM.08G015520

E3 ubiquitin ligase component *(PQT3/MPE1) (5):
Soltu.DM.01G050440, Soltu.DM.03G018160, Soltu.DM.10G025230, Soltu.DM.01G050540, Soltu.DM.01G050550

Component *(Symplekin/Pta1) (4):
Soltu.DM.04G031600, Soltu.DM.04G031610, Soltu.DM.09G008020, Soltu.DM.09G008040

10 (2):
Soltu.DM.03G019460, Soltu.DM.06G006720

MapMan bin: RNA processing > mRNA modification > Cleavage and Polyadenylation Specificity Factor (CPSF) complex
Identifier: 15.4.3
Parent bin: RNA processing > mRNA modification
Child terms with annotated genes: 15 > 4 > 3 > 3 (1); RNA processing > mRNA modification > Cleavage and Polyadenylation Specificity Factor (CPSF) complex > component *(CPSF160/Yhh1) (1); RNA processing > mRNA modification > Cleavage and Polyadenylation Specificity Factor (CPSF) complex > component *(CPSF100/Ydh1) (1); RNA processing > mRNA modification > Cleavage and Polyadenylation Specificity Factor (CPSF) complex > nuclease component *(CPSF73-II) (1); RNA processing > mRNA modification > Cleavage and Polyadenylation Specificity Factor (CPSF) complex > component *(CPSF30/Yth1) (3); RNA processing > mRNA modification > Cleavage and Polyadenylation Specificity Factor (CPSF) complex > component *(Fip1) (1); 15 > 4 > 3 > 7 (1); RNA processing > mRNA modification > Cleavage and Polyadenylation Specificity Factor (CPSF) complex > E3 ubiquitin ligase component *(PQT3/MPE1) (5); RNA processing > mRNA modification > Cleavage and Polyadenylation Specificity Factor (CPSF) complex > component *(Symplekin/Pta1) (4); 15 > 4 > 3 > 10 (2)
